Bradi3g40240 targets
Brachypodium distachyon, PlantRegMap

Method: promoter scan with the factor's binding motif, no further support

Genes with the motif in their promoter (270):
Bradi2g25646, Bradi4g08620, Bradi4g06746, Bradi1g66290, Bradi2g06111, Bradi4g26600, Bradi2g38853, Bradi4g02810, Bradi2g46580, Bradi2g24120, Bradi4g26605, Bradi4g12820, Bradi2g01152, Bradi2g00515, Bradi2g09990, Bradi1g16160, Bradi4g34885, Bradi1g28260, Bradi2g42314, Bradi2g57297, Bradi1g55245, Bradi3g34880, Bradi2g48320, Bradi1g30383, Bradi1g31143,
Bradi3g42370, Bradi3g32303, Bradi2g22530, Bradi4g26300, Bradi1g68446, Bradi4g07190, Bradi3g13740, Bradi3g36480, Bradi1g49760, Bradi4g08395, Bradi4g06757, Bradi4g35540, Bradi3g16720, Bradi4g06330, Bradi3g32070, Bradi4g12277, Bradi5g25593, Bradi3g03620, Bradi2g40516, Bradi2g54080, Bradi1g22200, Bradi3g56035, Bradi2g40110, Bradi5g11040, Bradi1g58102,
Bradi1g61520, Bradi1g31850, Bradi2g03567, Bradi2g20660, Bradi3g58920, Bradi5g18590, Bradi1g50110, Bradi2g06890, Bradi2g14132, Bradi2g26325, Bradi2g60554, Bradi2g58380, Bradi2g09320, Bradi2g30580, Bradi3g54890, Bradi1g77495, Bradi3g53147, Bradi4g20090, Bradi1g72927, Bradi1g07635, Bradi2g46490, Bradi3g14680, Bradi1g44425, Bradi2g43367, Bradi5g03490,
Bradi3g28937, Bradi2g07940, Bradi2g54030, Bradi4g29037, Bradi1g68367, Bradi3g47920, Bradi1g57293, Bradi3g23263, Bradi4g31373, Bradi2g45200, Bradi3g26930, Bradi5g26350, Bradi1g28580, Bradi4g26369, Bradi1g64381, Bradi1g59580, Bradi1g17290, Bradi4g08400, Bradi3g16967, Bradi1g35980, Bradi2g35723, Bradi2g02190, Bradi1g50627, Bradi4g18298, Bradi1g12770,
Bradi2g49900, Bradi1g18250, Bradi2g59770, Bradi4g39530, Bradi3g10798, Bradi5g27150, Bradi1g66731, Bradi2g27390, Bradi3g31410, Bradi2g49890, Bradi2g07650, Bradi3g11414, Bradi1g27947, Bradi2g14380, Bradi2g09820, Bradi1g10170, Bradi5g24290, Bradi1g06511, Bradi1g27153, Bradi4g22270, Bradi3g17857, Bradi4g33765, Bradi1g02920, Bradi3g04800, Bradi4g10013,
Bradi3g19760, Bradi1g53132, Bradi2g61837, Bradi4g05690, Bradi4g14990, Bradi3g41817, Bradi1g74270, Bradi4g31600, Bradi4g44880, Bradi3g39622, Bradi1g61390, Bradi3g32640, Bradi4g29920, Bradi5g09200, Bradi2g02100, Bradi2g41633, Bradi3g30630, Bradi3g13660, Bradi1g47525, Bradi1g63960, Bradi4g05140, Bradi4g40410, Bradi3g32960, Bradi2g36497, Bradi4g00440,
Bradi2g09102, Bradi1g11310, Bradi4g37930, Bradi1g73990, Bradi1g71630, Bradi1g00690, Bradi1g44800, Bradi4g15330, Bradi4g31233, Bradi4g24780, Bradi4g14780, Bradi2g13510, Bradi3g50820, Bradi1g03595, Bradi4g25120, Bradi1g17766, Bradi5g04850, Bradi4g28451, Bradi5g26360, Bradi1g05970, Bradi5g03201, Bradi3g43700, Bradi2g11337, Bradi2g46600, Bradi2g28050,
Bradi2g08590, Bradi4g30500, Bradi4g01860, Bradi1g22170, Bradi2g05090, Bradi3g55767, Bradi2g40840, Bradi1g34550, Bradi1g48870, Bradi4g16253, Bradi1g36387, Bradi2g49906, Bradi4g11113, Bradi5g14090, Bradi5g17820, Bradi3g20000, Bradi2g20530, Bradi1g31998, Bradi1g17710, Bradi1g57240, Bradi2g49250, Bradi5g14693, Bradi3g15872, Bradi5g09783, Bradi2g22450,
Bradi2g57427, Bradi5g24331, Bradi1g23513, Bradi3g31460, Bradi5g07380, Bradi1g66317, Bradi1g10410, Bradi3g42000, Bradi5g25500, Bradi5g24100, Bradi2g39890, Bradi1g16170, Bradi3g53380, Bradi4g24297, Bradi3g10720, Bradi3g28477, Bradi4g09430, Bradi3g02520, Bradi4g39067, Bradi2g08983, Bradi2g27810, Bradi4g11030, Bradi3g11145, Bradi5g21475, Bradi1g70700,
Bradi1g73140, Bradi5g16597, Bradi1g56838, Bradi4g24350, Bradi1g60440, Bradi1g69300, Bradi4g43760, Bradi2g08551, Bradi5g08235, Bradi1g30110, Bradi3g35711, Bradi4g39330, Bradi5g26740, Bradi1g08810, Bradi3g09700, Bradi1g29467, Bradi2g17220, Bradi2g52600, Bradi2g16686, Bradi1g77537, Bradi1g44755, Bradi5g21320, Bradi3g34207, Bradi3g16010, Bradi2g17710,
Bradi2g15300, Bradi4g14620, Bradi2g33000, Bradi1g36740, Bradi2g58210, Bradi5g23720, Bradi5g01490, Bradi2g18550, Bradi4g40540, Bradi5g20265, Bradi2g12750, Bradi3g06670, Bradi4g22750, Bradi3g09360, Bradi4g28240, Bradi2g25640, Bradi5g07541, Bradi1g61525, Bradi3g00762, Bradi2g57180
